MapMan bin: RNA processing > pre-mRNA splicing > intron-lariat-RNA degrading > intron-lariat-RNA degrading enzyme (DBR1)
Species: Medicago truncatula
Database: MapMan bin assignment (PLAZA 5.0)
Identifier: 16.2.8.1
Parent bin: RNA processing > pre-mRNA splicing > intron-lariat-RNA degrading

Genes assigned to this bin (1):
- Medtr3g105810
